MapMan bin: Cell cycle organisation > mitosis and meiosis > meiotic recombination > meiotic crossover > RTR Holliday junction dissolution complex > non-catalytic component RMI1
Species: Schrenkiella parvula
Database: MapMan bin assignment (PLAZA 5.0)
Identifier: 13.3.5.5.3.3
Parent bin: Cell cycle organisation > mitosis and meiosis > meiotic recombination > meiotic crossover > RTR Holliday junction dissolution complex

Genes assigned to this bin (1):
- Sp2g26630
